# A6I541
Organism: Rattus norvegicus (translated from human by orthology)
Identifier: A6I541

Regulation collected from pathway and interaction resources:
A6J4J4 acts on A6I541 [SPIKE; PMID 17525332]
Iftap inhibits A6I541 [SIGNOR; PMID 18433331]
Binding partners, no direction known: Csnk2b [HPRD, Lit-BM-17, SPIKE; PMID 10094400, 16713569]; Esr1 [Lit-BM-17, SPIKE; PMID 18025262]; Naca [BioGRID, HINT, Lit-BM-17; PMID 10982809, 21203952, 20214399, 33961781, 35201867, 35271311]; Txlna [HINT, InnateDB, IntAct; PMID 33961781, 25416956]